Lipid metabolism > phytosterol biosynthesis > plant sterol pathway > sterol delta8-delta7 isomerase
Setaria italica, MapMan bin assignment (PLAZA 5.0)

Identifier: 5.5.1.4
Parent bin: Lipid metabolism > phytosterol biosynthesis > plant sterol pathway

Genes assigned to this bin (3):
- Seita.5G067600
- Seita.5G068300
- Seita.5G068400
